A KEGG organism pathway
Organism: Paenisporosarcina antarctica (Prokaryotes > Bacteria > Bacilli > Paenisporosarcina)
Derived from the reference map by orthology, which does not show that the pathway is active here.

Reactions
  D-Xylulose <=> D-Xylulose 5-phosphate. ATP + D-Xylulose <=> ADP + D-Xylulose 5-phosphate (R01639, EC 2.7.1.17). Catalysed by xylulokinase: xylB (E2636_16525).
  D-Glucose 1-phosphate => UDP-glucose. UTP + D-Glucose 1-phosphate <=> Diphosphate + UDP-glucose (R00289, EC 2.7.7.9). Catalysed by UTP--glucose-1-phosphate uridylyltransferase: galU (E2636_12600), galU (E2636_13070).
  D-Glucuronate <=> D-Fructuronate (R01482, EC 5.3.1.12). Catalysed by glucuronate isomerase: uxaC (E2636_16355).
  D-Mannonate <=> 2-Dehydro-3-deoxy-D-gluconate. D-Mannonate <=> 2-Dehydro-3-deoxy-D-gluconate + H2O (R05606, EC 4.2.1.8). Catalysed by mannonate dehydratase: uxuA (E2636_16350).
  D-Galacturonate <=> D-Tagaturonate (R01983, EC 5.3.1.12). Catalysed by glucuronate isomerase: uxaC.
  D-Altronate => 2-Dehydro-3-deoxy-D-gluconate. D-Altronate <=> 2-Dehydro-3-deoxy-D-gluconate + H2O (R01540, EC 4.2.1.7). Catalysed by altronate dehydratase small subunit: E2636_15555; altronate dehydratase large subunit: E2636_15550.
  2-Dehydro-3-deoxy-D-xylonate => 2,5-Dioxopentanoate. 2-Dehydro-3-deoxy-D-xylonate <=> 2,5-Dioxopentanoate + H2O (R09186, EC 4.2.1.141). Catalysed by 2-dehydro-3-deoxy-D-arabinonate dehydratase: E2636_15560.
  2,5-Dioxopentanoate => 2-Oxoglutarate. 2,5-Dioxopentanoate + NAD+ + H2O <=> 2-Oxoglutarate + NADH + H+ (R11768, EC 1.2.1.-). Catalysed by alpha-ketoglutaric semialdehyde dehydrogenase: E2636_14115, E2636_15545.
  4-Deoxy-L-threo-hex-4-enopyranuronate <=> 5-Dehydro-4-deoxy-D-glucuronate (R13196, EC 4.2.99.25). Catalysed by unsaturated pyranuronate lyase: E2636_12220.
  2-Dehydro-3-deoxy-D-gluconate <=> (4S)-4,6-Dihydroxy-2,5-dioxohexanoate. 2-Dehydro-3-deoxy-D-gluconate + NAD+ <=> (4S)-4,6-Dihydroxy-2,5-dioxohexanoate + NADH + H+ (R01542, EC 1.1.1.127). Catalysed by 2-dehydro-3-deoxy-D-gluconate 5-dehydrogenase: kduD (E2636_15655).
  D-Ribulose 5-phosphate <=> D-Xylulose 5-phosphate (R01529, EC 5.1.3.1). Catalysed by ribulose-phosphate 3-epimerase: E2636_10290.
  D-Ribulose 1-phosphate <=> Glycerone phosphate + Glycolaldehyde (R12696, EC 4.1.2.17). Catalysed by L-fuculose-phosphate aldolase: E2636_13130.

The pathway described above: Pentose and glucuronate interconversions - Paenisporosarcina antarctica
KEGG pathway panc00040
Class: Metabolism > Carbohydrate metabolism
